Path2Models BMID000000142791: One carbon pool by folate
Organism: Natrinema sp. (strain J7-2)
21 reactions and 12 genes.
The model assigns no subsystems; reactions are grouped by the KEGG pathway of their KEGG reaction, so a group may be only a fragment of its pathway. Arrows are two-way because the pipeline did not curate directions.

- (6R)-5,10-methylenetetrahydrofolate + dUMP ⇌ dTMP + dihydrofolate(2-) in the intracellular. 5,10-Methylenetetrahydrofolate:dUMP C-methyltransferase (EC 2.1.1.45), encoded by NJ7G_3428.
- H(+) + NADH(2-) + dihydrofolate(2-) ⇌ (6S)-5,6,7,8-tetrahydrofolate + NAD(+) in the intracellular. 5,6,7,8-tetrahydrofolate:NAD+ oxidoreductase (EC 1.5.1.3), encoded by NJ7G_3429.
- H(+) + NADH(2-) + folate ⇌ dihydrofolate(2-) + NAD(+) in the intracellular. dihydrofolate:NAD+ oxidoreductase (EC 1.5.1.3), encoded by NJ7G_3429.
- H(+) + dihydrofolate(2-) + NADPH ⇌ NADP(+) + (6S)-5,6,7,8-tetrahydrofolate in the intracellular. 5,6,7,8-tetrahydrofolate:NADP+ oxidoreductase (EC 1.5.1.3), encoded by NJ7G_3429.
- H(+) + NADPH + folate ⇌ dihydrofolate(2-) + NADP(+) in the intracellular. dihydrofolate:NADP+ oxidoreductase (EC 1.5.1.3), encoded by NJ7G_3429.
- (6R)-5,10-methylenetetrahydrofolate + NADP(+) ⇌ (6R)-5,10-methenyltetrahydrofolate + NADPH in the intracellular. 5,10-methylenetetrahydrofolate:NADP+ oxidoreductase (EC 1.5.1.5), encoded by NJ7G_3410.
- H2O + (6R)-5,10-methenyltetrahydrofolate ⇌ H(+) + 10-formyltetrahydrofolate(2-) in the intracellular. 5,10-Methenyltetrahydrofolate 5-hydrolase (decyclizing) (EC 3.5.4.9, 6.3.4.3), encoded by NJ7G_3410.
- 10-formyltetrahydrofolate(2-) + 5-amino-1-(5-phospho-D-ribosyl)imidazole-4-carboxamide(2-) ⇌ 5-formamido-1-(5-phospho-D-ribosyl)imidazole-4-carboxamide(2-) + (6S)-5,6,7,8-tetrahydrofolate in the intracellular. 10-Formyltetrahydrofolate:5'-phosphoribosyl-5-amino-4-imidazolecarboxamide formyltransferase (EC 2.1.2.3), encoded by NJ7G_4041.
- (6R)-5,10-methylenetetrahydrofolate + H2O + glycine ⇌ L-serine + (6S)-5,6,7,8-tetrahydrofolate in the intracellular. 5,10-Methylenetetrahydrofolate:glycine hydroxymethyltransferase (EC 2.1.2.1), encoded by NJ7G_3408 or NJ7G_1122 or NJ7G_2654.
- NH4(+) + dihydrolipoylprotein + (6R)-5,10-methylenetetrahydrofolate ⇌ (6S)-5,6,7,8-tetrahydrofolate + S(8)-aminomethyldihydrolipoylprotein in the intracellular. S-aminomethyldihydrolipoylprotein:(6S)-tetrahydrofolate aminomethyltransferase (ammonia-forming) (EC 2.1.2.10), encoded by NJ7G_1122 or NJ7G_2654 or NJ7G_3408.
- H2O + 10-formyltetrahydrofolate(2-) ⇌ H(+) + formate + (6S)-5,6,7,8-tetrahydrofolate in the intracellular. 10-Formyltetrahydrofolate amidohydrolase (EC 3.5.1.10), encoded by NJ7G_3966.
- ATP + formate + (6S)-5,6,7,8-tetrahydrofolate ⇌ 10-formyltetrahydrofolate(2-) + ADP + phosphate in the intracellular. Formate:tetrahydrofolate ligase (ADP-forming) (EC 3.5.4.9, 6.3.4.3), encoded by NJ7G_4041.
- H(+) + N(2)-formyl-N(1)-(5-phospho-D-ribosyl)glycinamide(2-) + (6S)-5,6,7,8-tetrahydrofolate ⇌ 10-formyltetrahydrofolate(2-) + N(1)-(5-phospho-D-ribosyl)glycinamide(1-) in the intracellular. 10-Formyltetrahydrofolate:5'-phosphoribosylglycinamide formyltransferase (EC 2.1.2.2), encoded by NJ7G_4041.
- 2 H(+) + 2 NADH(2-) + folate ⇌ (6S)-5,6,7,8-tetrahydrofolate + 2 NAD(+) in the intracellular. 5,6,7,8-tetrahydrofolate:NAD+ oxidoreductase (EC 1.5.1.3), encoded by NJ7G_3429.
- (6R)-5,10-methylenetetrahydrofolate + NAD(+) ⇌ NADH(2-) + (6R)-5,10-methenyltetrahydrofolate in the intracellular. 5,10-methylenetetrahydrofolate:NAD+ oxidoreductase (EC 1.5.1.15, 1.5.1.5), encoded by NJ7G_3410.
- H(+) + ATP + 5-Formyltetrahydrofolate ⇌ H(+) + (6R)-5,10-methenyltetrahydrofolate + ADP + phosphate in the intracellular. 5-Formyltetrahydrofolate cyclo-ligase (ADP-forming) (EC 6.3.3.2), encoded by NJ7G_2723.
- H2O + (6R)-5,10-methenyltetrahydrofolate ⇌ H(+) + 5-Formyltetrahydrofolate in the intracellular. S-Aminomethyldihydrolipoylprotein:(6S)-tetrahydrofolate aminomethyltransferase (ammonia-forming) (EC 2.1.2.10), encoded by NJ7G_1122 or NJ7G_2654.
- 2 H(+) + 2 NADPH + folate ⇌ 2 NADP(+) + (6S)-5,6,7,8-tetrahydrofolate in the intracellular. 5,6,7,8-tetrahydrofolate:NADP+ oxidoreductase (EC 1.5.1.3), encoded by NJ7G_3429.
- L-glutamate + 5-formimidoyltetrahydrofolate(2-) ⇌ N-formimidoyl-L-glutamate(1-) + (6S)-5,6,7,8-tetrahydrofolate in the intracellular. 5-Formiminotetrahydrofolate:L-glutamate N-formiminotransferase (EC 2.1.2.5, 4.3.1.4), encoded by NJ7G_4109.
- L-methionine zwitterion + (6S)-5,6,7,8-tetrahydrofolate ⇌ homocysteine zwitterion + 5-methyltetrahydrofolate(2-) in the intracellular. 5-Methyltetrahydrofolate:L-homocysteine S-methyltransferase (EC 2.1.1.13, 2.1.1.14), encoded by NJ7G_1175 or NJ7G_1176.
- D-alanine zwitterion + (6R)-5,10-methylenetetrahydrofolate + H2O ⇌ 2-methylserine zwitterion + (6S)-5,6,7,8-tetrahydrofolate in the intracellular. 5,10-Methylenetetrahydrofolate:D-alanine 2-hydroxymethyltransferase (EC 2.1.2.7), encoded by NJ7G_1122 or NJ7G_2654 or NJ7G_3408.

Genes: NJ7G_4041, NJ7G_3428, NJ7G_3408, NJ7G_1122, NJ7G_2654, NJ7G_3966, NJ7G_3429, NJ7G_3410, NJ7G_2723, NJ7G_4109, NJ7G_1175, NJ7G_1176